Target: SLC7A7
Organism: Homo sapiens
Evidence: text mining, prediction, high-throughput screens or automatic expansion of pathway diagrams; not curated as such by hand
Identifier: Q9UM01
Protein name: Y+L amino acid transporter 1

Text-mined or predicted regulation:
Transcription factors without a cited paper, each regulates transcription of SLC7A7: ARID2, ARID3A, ATF4, ELF5, GATA6, HBP1, KLF6, MBD1, PAX5, RBPJ, TERF1, TERF2, ZNF175, ZNF384 [ReMap, DoRothEA confidence D]; BACH2, ZEB1 [JASPAR, ReMap, DoRothEA confidence C]; CEBPA [HOCOMOCO, PAZAR, DoRothEA confidence C]; CTCF [ENCODE-distal, PAZAR, DoRothEA confidence D]; EP300, REST [ENCODE-distal]; ESR1, ETS1, FOXA1, FOXP1, HNF4A, MITF [PAZAR, DoRothEA confidence D]; RAD21 [ENCODE-distal, ENCODE-proximal]; SPI1 [ARACNe-GTEx, PAZAR, DoRothEA confidence D]; STAT1 [PAZAR, ReMap, DoRothEA confidence B]